Organism: Vanilla planifolia
Source: MapMan bin assignment (PLAZA 5.0)

Genes assigned to this bin (10):
HPP92_000934, HPP92_001480, HPP92_007851, HPP92_007942, HPP92_010140, HPP92_014235, HPP92_018491, HPP92_026496, HPP92_026563, HPP92_028315

MapMan bin: Multi-process regulation > Rop-GTPase regulatory system > ROP GTPase effector activities > GTPase effector (BDR)
Identifier: 27.4.5.3
Parent bin: Multi-process regulation > Rop-GTPase regulatory system > ROP GTPase effector activities
